# beta-Alanine metabolism - Pseudomonas lalucatii
KEGG pathway plau00410
Organism: Pseudomonas lalucatii (Prokaryotes > Bacteria > other Gammaproteobacteria > Pseudomonas)
Genes are placed on KEGG's reference pathway by orthology. The organism may not use every step.
Only part of this genome's gene assignments is listed here.
Class: Metabolism > Metabolism of other amino acids

## Reactions
* Propanoyl-CoA <=> Propenoyl-CoA. Electron-transferring flavoprotein + Propanoyl-CoA <=> Reduced electron-transferring flavoprotein + Propenoyl-CoA (R04432, EC 1.3.8.1). Catalysed by butyryl-CoA dehydrogenase: I0D68_20370.
* Propenoyl-CoA <=> 3-Hydroxypropionyl-CoA. 3-Hydroxypropionyl-CoA <=> Propenoyl-CoA + H2O (R03045, EC 4.2.1.17). Catalysed by enoyl-CoA hydratase: I0D68_15300, I0D68_20325.
* 3-Oxopropanoate => Acetyl-CoA. 3-Oxopropanoate + CoA + NAD+ <=> Acetyl-CoA + CO2 + NADH + H+ (R00705, EC 1.2.1.18, 1.2.1.27). Catalysed by malonate-semialdehyde dehydrogenase (acetylating) / methylmalonate-semialdehyde dehydrogenase: I0D68_20330.
* 3-Oxopropanoate => Acetyl-CoA. 3-Oxopropanoate + CoA + NADP+ <=> Acetyl-CoA + CO2 + NADPH + H+ (R00706, EC 1.2.1.18). Catalysed by malonate-semialdehyde dehydrogenase (acetylating) / methylmalonate-semialdehyde dehydrogenase: I0D68_20330.
* 3-Oxopropanoate <=> beta-Alanine. L-Alanine + 3-Oxopropanoate <=> Pyruvate + beta-Alanine (R00907, EC 2.6.1.18). Catalysed by beta-alanine--pyruvate transaminase: I0D68_06405.
* L-Aspartate => beta-Alanine. L-Aspartate <=> beta-Alanine + CO2 (R00489, EC 4.1.1.11). Catalysed by aspartate 1-decarboxylase: I0D68_05820.
* 4-Aminobutyraldehyde => 4-Aminobutanoate. 4-Aminobutyraldehyde + NAD+ + H2O <=> 4-Aminobutanoate + NADH + H+ (R02549, EC 1.2.1.19). Catalysed by aminobutyraldehyde dehydrogenase: I0D68_15170.
